Coenzyme metabolism > chlorophyll metabolism > chlorophyll biosynthesis > Mg-protoporphyrin IX monomethylester cyclase complex
Trochodendron aralioides, MapMan bin assignment (PLAZA 5.0)

Identifier: 7.13.1.3
Parent bin: Coenzyme metabolism > chlorophyll metabolism > chlorophyll biosynthesis
Child terms with annotated genes: Coenzyme metabolism > chlorophyll metabolism > chlorophyll biosynthesis > Mg-protoporphyrin IX monomethylester cyclase complex > catalytic component CRD1 (2); Coenzyme metabolism > chlorophyll metabolism > chlorophyll biosynthesis > Mg-protoporphyrin IX monomethylester cyclase complex > scaffolding component LCAA (1)

Coenzyme metabolism > chlorophyll metabolism > chlorophyll biosynthesis > Mg-protoporphyrin IX monomethylester cyclase complex > catalytic component CRD1 (2):
- TAR369G0680
- TAR546G0001

Coenzyme metabolism > chlorophyll metabolism > chlorophyll biosynthesis > Mg-protoporphyrin IX monomethylester cyclase complex > scaffolding component LCAA (1):
TAR633G1361
